Organism: Hordeum vulgare
Source: PlantRegMap
Method: promoter scan with the factor's binding motif, no further support

Genes with the motif in their promoter (117):
MLOC_49689, MLOC_2429, MLOC_75183, MLOC_58309, MLOC_81390, MLOC_46691, MLOC_59138, MLOC_61465, MLOC_65263, MLOC_38418, MLOC_60667, MLOC_59557, MLOC_3103, MLOC_75367, MLOC_62815, MLOC_31949, MLOC_15952, MLOC_58946, MLOC_5991, MLOC_44445, MLOC_53279, MLOC_74671, MLOC_35043, MLOC_61259, MLOC_37267,
MLOC_80491, MLOC_51937, MLOC_11260, MLOC_6565, MLOC_13484, MLOC_5412, MLOC_74422, MLOC_52692, MLOC_61699, MLOC_78559, MLOC_57710, MLOC_33384, MLOC_62912, MLOC_28602, MLOC_74085, MLOC_10149, MLOC_10443, MLOC_72210, MLOC_77598, MLOC_78965, MLOC_30624, MLOC_52403, MLOC_60041, MLOC_63522, MLOC_56951,
MLOC_6666, MLOC_59424, MLOC_25990, MLOC_73802, MLOC_61187, MLOC_6518, MLOC_71858, MLOC_8741, MLOC_24045, MLOC_39114, MLOC_72483, MLOC_37998, MLOC_39225, MLOC_60978, MLOC_12457, MLOC_5069, MLOC_75315, MLOC_63646, MLOC_62171, MLOC_6793, MLOC_59044, MLOC_2312, MLOC_66761, MLOC_64435, MLOC_75882,
MLOC_18297, MLOC_55540, MLOC_58609, MLOC_52167, MLOC_72420, MLOC_21049, MLOC_54574, MLOC_22316, MLOC_73318, MLOC_59496, MLOC_13350, MLOC_71715, MLOC_2246, MLOC_28895, MLOC_4749, MLOC_74275, MLOC_64888, MLOC_71907, MLOC_74963, MLOC_75525, MLOC_52698, MLOC_65405, MLOC_67366, MLOC_52962, MLOC_23222,
MLOC_74038, MLOC_1306, MLOC_13798, MLOC_81864, MLOC_20200, MLOC_57041, MLOC_11404, MLOC_66712, MLOC_68914, MLOC_6224, MLOC_52321, MLOC_41010, MLOC_11798, MLOC_14750, MLOC_64045, MLOC_69560, MLOC_12806

Regulon: MLOC_3926 targets
